Two-component system - Pectobacterium araliae
KEGG pathway parl02020
Organism: Pectobacterium araliae (Prokaryotes > Bacteria > Enterobacteria > Pectobacterium)
Projected from a reference pathway through KEGG orthologs, so not all of it need apply to this organism.
Only part of this genome's gene assignments is listed here.
Class: Environmental Information Processing > Signal transduction

[Interactions and regulation (reference wiring, genes placed by orthology)]
* Orthophosphate is linked to phoR (relation type not given).
* phoR activates phoB by phosphorylation.
* Nitrate/Nitrite is linked to narX and narQ (relation type not given).
* narX activates narL by phosphorylation.
* narL represses expression of frdA, PEC302110_04130 [frdB], frdC and frdD.
* narL induces expression of narH, narI, fdnG, fdnH and fdnI.
* narQ activates narP and narL by phosphorylation.
* narP induces expression of fdnG, fdnH and fdnI.
* Magnesium cation is linked to phoQ (relation type not given).
* phoQ activates phoP by phosphorylation.
* phoP induces expression of pagC.
* Polymyxin B is linked to phoQ (relation type not given).
* Potassium cation is linked to envZ (relation type not given).
* envZ activates ompR by phosphorylation.
* ompR induces expression of ompF.
* rstB activates rstA by phosphorylation.
* PEC302110_34180 [mzrA] activates envZ.
* D-Glucose is linked to the complex of rcsC + rcsF (relation type not given).
* The complex of rcsC + rcsF activates rcsD by phosphorylation.
* rcsD activates rcsB by phosphorylation.
* csrA induces expression of barA.
* barA activates uvrY by phosphorylation.
* baeS activates baeR by phosphorylation.
* baeR induces expression of acrD.
* baeR represses expression of mdtA and mdtC.
* L-Noradrenaline/L-Adrenaline activates qseC.
* qseC activates qseB by phosphorylation.
* qseB induces expression of PEC302110_14590 [fliC], motA, flhD and flhC.
* Ubiquinone/Menaquinone/2-Demethylmenaquinone inhibits arcB.
* arcB activates arcA by phosphorylation.
* glnD activates glnB.
* glnB activates glnL.
* glnL activates glnG by phosphorylation.
* glnG induces expression of glnA.
* Nitrogen is linked to glnL (relation type not given).
* L-Noradrenaline/L-Adrenaline is linked to qseC (relation type not given).
* cheR activates PEC302110_32120 [tsr] group (PEC302110_32120 [tsr], PEC302110_17410 [tar], PEC302110_39760 [tar], PEC302110_24300 [mcp], PEC302110_32050 [mcp], PEC302110_32130 [mcp], PEC302110_35930 [mcp], PEC302110_38720 [mcp]) by methylation.
* dcuR induces expression of dcuB.
* btsR induces expression of btsT.

[Genes]
* frdA (PEC302110_04140): succinate dehydrogenase flavoprotein subunit [K00244; EC 1.3.5.1]
* PEC302110_04130: succinate dehydrogenase/fumarate reductase iron-sulfur subunit [K00245; EC 1.3.5.1]
* frdC (PEC302110_04120): succinate dehydrogenase subunit C [K00246]
* frdD (PEC302110_04110): succinate dehydrogenase subunit D [K00247]
* narH (PEC302110_21880): nitrate reductase / nitrite oxidoreductase, beta subunit [K00371; EC 1.7.5.1, 1.7.99.-]
* narI (PEC302110_21860): nitrate reductase gamma subunit [K00374; EC 1.7.5.1, 1.7.99.-]
* cydA_1 (PEC302110_12210): cytochrome bd ubiquinol oxidase subunit I [K00425; EC 7.1.1.7]
* cydA_2 (PEC302110_25830): cytochrome bd ubiquinol oxidase subunit I [K00425; EC 7.1.1.7]
* cydB_1 (PEC302110_12220): cytochrome bd ubiquinol oxidase subunit II [K00426; EC 7.1.1.7]
* cydB_2 (PEC302110_25840): cytochrome bd ubiquinol oxidase subunit II [K00426; EC 7.1.1.7]
* cheR (PEC302110_14210): chemotaxis protein methyltransferase CheR [K00575; EC 2.1.1.80]
* glnD (PEC302110_09190): [protein-PII] uridylyltransferase [K00990; EC 2.7.7.59]
* eglS (PEC302110_22370): endoglucanase [K01179; EC 3.2.1.4]
* citF (PEC302110_17500): citrate lyase subunit alpha / citrate CoA-transferase [K01643; EC 2.8.3.10]
* citE (PEC302110_17490): citrate lyase subunit beta / citryl-CoA lyase [K01644; EC 4.1.3.34]
* citD (PEC302110_17480): citrate lyase subunit gamma (acyl carrier protein) [K01646]
* wecB (PEC302110_01560): UDP-N-acetylglucosamine 2-epimerase (non-hydrolysing) [K01791; EC 5.1.3.14]
* citC (PEC302110_17470): [citrate (pro-3S)-lyase] ligase [K01910; EC 6.2.1.22]
* glnA (PEC302110_40400): glutamine synthetase [K01915; EC 6.3.1.2]
* PEC302110_12680: polysaccharide export protein [K01991]
* cpaB (PEC302110_07090): pilus assembly protein CpaB [K02279]
* dnaA (PEC302110_00010): chromosomal replication initiator protein [K02313]
* flgM (PEC302110_14290): negative regulator of flagellin synthesis FlgM [K02398]
* flhC (PEC302110_14150): flagellar transcriptional activator FlhC [K02402]
* flhD (PEC302110_14140): flagellar transcriptional activator FlhD [K02403]
* PEC302110_14590: flagellin FliC [K02406]
* motA (PEC302110_14160): chemotaxis protein MotA [K02556]
* rpoN (PEC302110_36940): RNA polymerase sigma-54 factor [K03092]
* PEC302110_24300: methyl-accepting chemotaxis protein [K03406]
* PEC302110_32050: methyl-accepting chemotaxis protein [K03406]
* PEC302110_32130: hypothetical protein [K03406]
* PEC302110_35930: methyl-accepting chemotaxis protein [K03406]
* PEC302110_38720: methyl-accepting chemotaxis protein [K03406]
* cheA (PEC302110_14180): two-component system, chemotaxis family, sensor kinase CheA [K03407; EC 2.7.13.3]
* cheW (PEC302110_14190): chemotaxis protein CheW [K03408]
* csrA (PEC302110_29620): carbon storage regulator [K03563]
* glnB (PEC302110_28460): nitrogen regulatory protein P-II 1 [K04751]
* degP (PEC302110_28920): serine protease Do [K04771; EC 3.4.21.107]
* PEC302110_32120: methyl-accepting chemotaxis protein [K05874]
* PEC302110_17410: methyl-accepting chemotaxis protein [K05875]
* PEC302110_39760: methyl-accepting chemotaxis protein [K05875]
* citX (PEC302110_17510): holo-ACP synthase [K05964; EC 2.7.7.61]
* citG (PEC302110_17520): triphosphoribosyl-dephospho-CoA synthase [K05966; EC 2.4.2.52]
* rcsF (PEC302110_31090): RcsF protein [K06080]
* msrP (PEC302110_37200): methionine sulfoxide reductase catalytic subunit [K07147; EC 1.8.-.-]
* PEC302110_07330: FecR domain-containing protein [K07165]
* PEC302110_13840: FecR family protein [K07165]
* phoR (PEC302110_09900): two-component system, OmpR family, phosphate regulon sensor histidine kinase PhoR [K07636; EC 2.7.13.3]
* phoQ (PEC302110_18640): two-component system, OmpR family, sensor histidine kinase PhoQ [K07637; EC 2.7.13.3]
* envZ (PEC302110_02670): two-component system, OmpR family, osmolarity sensor histidine kinase EnvZ [K07638; EC 2.7.13.3]
* rstB (PEC302110_22080): two-component system, OmpR family, sensor histidine kinase RstB [K07639; EC 2.7.13.3]
* cpxA (PEC302110_38510): two-component system, OmpR family, sensor histidine kinase CpxA [K07640; EC 2.7.13.3]
* baeS (PEC302110_27790): two-component system, OmpR family, sensor histidine kinase BaeS [K07642; EC 2.7.13.3]
* qseC (PEC302110_40610): two-component system, OmpR family, sensor histidine kinase QseC [K07645; EC 2.7.13.3]
* arcB (PEC302110_36680): two-component system, OmpR family, aerobic respiration control sensor histidine kinase ArcB [K07648; EC 2.7.13.3]
* phoB (PEC302110_09890): two-component system, OmpR family, phosphate regulon response regulator PhoB [K07657]
* ompR (PEC302110_02660): two-component system, OmpR family, phosphate regulon response regulator OmpR [K07659]
* phoP (PEC302110_18650): two-component system, OmpR family, response regulator PhoP [K07660]
* rstA (PEC302110_22070): two-component system, OmpR family, response regulator RstA [K07661]
* baeR (PEC302110_27800): two-component system, OmpR family, response regulator BaeR [K07664]
* qseB (PEC302110_40600): two-component system, OmpR family, response regulator QseB [K07666]
* narX (PEC302110_21970): two-component system, NarL family, nitrate/nitrite sensor histidine kinase NarX [K07673; EC 2.7.13.3]
* narQ (PEC302110_23180): two-component system, NarL family, nitrate/nitrite sensor histidine kinase NarQ [K07674; EC 2.7.13.3]
* rcsD (PEC302110_10840): two-component system, NarL family, sensor histidine kinase RcsD [K07676; EC 2.7.13.3]
* rcsC (PEC302110_10820): two-component system, NarL family, capsular synthesis sensor histidine kinase RcsC [K07677; EC 2.7.13.3]
* barA (PEC302110_31580): two-component system, NarL family, sensor histidine kinase BarA [K07678; EC 2.7.13.3]
* narL (PEC302110_21980): two-component system, NarL family, nitrate/nitrite response regulator NarL [K07684]
* narP (PEC302110_23170): two-component system, NarL family, nitrate/nitrite response regulator NarP [K07685]
* rcsB (PEC302110_10830): two-component system, NarL family, captular synthesis response regulator RcsB [K07687]
* uvrY (PEC302110_26830): two-component system, NarL family, invasion response regulator UvrY [K07689]
* dcuR (PEC302110_00530): two-component system, CitB family, response regulator DcuR [K07703]
* glnL (PEC302110_40410): two-component system, NtrC family, nitrogen regulation sensor histidine kinase GlnL [K07708; EC 2.7.13.3]
* glnG (PEC302110_40420): two-component system, NtrC family, nitrogen regulation response regulator GlnG [K07712]
* glrR (PEC302110_28470): two-component system, NtrC family, response regulator GlrR [K07715]
* pmrA (PEC302110_03380): two-component system, OmpR family, response regulator BasR [K07771]
* arcA (PEC302110_05300): two-component system, OmpR family, aerobic respiration control protein ArcA [K07773]
* mdtC (PEC302110_27770): multidrug efflux pump [K07789]
* dcuB (PEC302110_13780): anaerobic C4-dicarboxylate transporter DcuB [K07792]
* mdtA (PEC302110_27750): membrane fusion protein, multidrug efflux system [K07799]
* pagC (PEC302110_40260): putatice virulence related protein PagC [K07804]
* PEC302110_12410: hypothetical protein [K07810]
* fdnG (PEC302110_12570): formate dehydrogenase-N, alpha subunit [K08348; EC 1.17.5.3]
* fdnH (PEC302110_12560): formate dehydrogenase-N, beta subunit [K08349]
* fdnI (PEC302110_12550): formate dehydrogenase-N, gamma subunit [K08350]
* ompF (PEC302110_17840): outer membrane pore protein F [K09476]
* PEC302110_11790: amino acid ABC transporter substrate-binding protein [K10001]
* gltK (PEC302110_11770): glutamate/aspartate transport system permease protein [K10002]
* PEC302110_11780: amino acid ABC transporter permease [K10003]
* crp (PEC302110_03110): CRP/FNR family transcriptional regulator, cyclic AMP receptor protein [K10914]
* tolC (PEC302110_36550): outer membrane protein [K12340]
* wzc (PEC302110_12700): tyrosine-protein kinase Etk/Wzc [K16692; EC 2.7.10.3]
* msrQ (PEC302110_37210): methionine sulfoxide reductase heme-binding subunit [K17247]
* acrD (PEC302110_02460): multidrug efflux pump [K18324]
* btsT (PEC302110_10670): pyruvate/proton symporter [K23676]
* wzb (PEC302110_12690): low molecular weight protein-tyrosine phosphatase [K25307; EC 3.1.3.48]
* PEC302110_34180: hypothetical protein [K25864]
* btsR (PEC302110_29490): two-component system, LytTR family, low-concentration pyruvate response regulator [K27883]
